MapMan bin: Redox homeostasis > ascorbate-based redox regulation > ascorbate metabolism > L-galactose biosynthesis pathway > L-galactose-1-phosphate phosphatase (VTC4)
Species: Cenchrus purpureus
Database: MapMan bin assignment (PLAZA 5.0)
Identifier: 10.5.6.1.6
Parent bin: Redox homeostasis > ascorbate-based redox regulation > ascorbate metabolism > L-galactose biosynthesis pathway

Genes assigned to this bin (3):
- GWHGAORA018761
- GWHGAORA051874
- GWHGAORA065427
